MapMan bin: Solute transport > carrier-mediated transport > MFS superfamily > SP family > monosaccharide transporter (STP)
Species: Spirodela polyrhiza
Database: MapMan bin assignment (MapMan store resource 545)
Identifier: 24.2.2.1.6
Parent bin: Solute transport > carrier-mediated transport > MFS superfamily > SP family

Genes assigned to this bin (7):
- spipo28g0009800
- spipo20g0025500
- spipo26g0000700
- spipo2g0073000
- spipo2g0072600
- spipo20g0025400
- spipo7g0002800
